Methionine biosynthesis II

Organism: Sorghum bicolor
Source: Plant Reactome R-SBI-1119400; GO: L-methionine biosynthetic process (GO:0071265)

Inferred computationally, by protein orthology, from the curated rice pathway; names of forms and residue numbers follow that pathway's proteins.

Parent pathway: Amino acid biosynthesis

Steps, following the curated links (steps without a link are placed after those that make their inputs):

(1) cystathionine beta-lyase
Inputs: H2O + CYSTA
Outputs: L-homocysteine + NH3 + PYR
Location: plastid stroma
Catalysed by: aminotransferase (LOC_OS11G35040.1) [cytosol]
Where:
  CYSTA = cystathionine
  PYR = pyruvate
  aminotransferase (LOC_OS11G35040.1) = any of Homologues of aminotransferase / tyrosine transaminase, LOC8055490, LOC8064048, LOC8078226
  Homologues of aminotransferase / tyrosine transaminase = any of LOC8059342, LOC8058608, LOC110435496
Leads to: step 2, step 3

(2) 5-methyltetrahydropteroyltriglutamate--homocysteine S-methyltransferase
Inputs: LHCYS + 5-methyltetrahydropteroyltri-L-glutamate
Outputs: L-Met + tetrahydropteroyltri-L-glutamate
Location: cytosol
Catalysed by: LOC110429673, 5-methyltetrahydropteroyltriglutamate-homocysteine S-methyltransferase activity (EC 2.1.1.14)
Where:
  LHCYS = L-homocysteine
  5-methyltetrahydropteroyltri-L-glutamate = 5-methyltetrahydropteroyltri-L-glutamic acid
  L-Met = L-methionine zwitterion
  tetrahydropteroyltri-L-glutamate = tetrahydropteroyltri-L-glutamic acid
Follows, from another pathway: Adenosylhomocysteinase (in S-adenosyl-L-methionine cycle)
Leads on, in another pathway, to: Methionine adenosyltransferase (in Methionine salvage pathway)

(3) S-methyl-L-methionine+L-homocysteine->L-methionine
Inputs: LHCYS + SMM
Outputs: L-Met
Location: cytosol
Catalysed by: homocysteine S-methyltransferase, S-adenosylmethionine-homocysteine S-methyltransferase activity (EC 2.1.1.10)
Where:
  SMM = S-methyl-L-methionine zwitterion
  homocysteine S-methyltransferase = any of LOC8056874, LOC8070125
Follows, from another pathway: Methionine S-methyltransferase (in S-methylmethionine cycle)
Leads on, in another pathway, to: Methionine S-methyltransferase (in S-methylmethionine cycle)

(4) homoserine kinase
Inputs: homoserine + ATP
Outputs: O-phospho-L-homoserine + ADP
Location: plastid stroma
Catalysed by: LOC8056265 [cytosol], homoserine kinase activity (EC 2.7.1.39)
Where:
  homoserine = L-homoserine
Follows, from another pathway: homoserine dehydrogenase (in Homoserine biosynthesis)
Leads on, in another pathway, to: threonine synthase (in Threonine biosynthesis from homoserine)

(5) homocysteine S-methyltransferase
Inputs: LHCYS + AdoMet
Outputs: AdoHcy + L-Met
Location: cytosol
Catalysed by: homocysteine S-methyltransferase
Where:
  AdoMet = S-adenosyl-L-methionine zwitterion
  AdoHcy = S-adenosyl-L-homocysteine zwitterion

Participating genes (10): LOC110429673, LOC110435496, LOC8055490, LOC8056265, LOC8056874, LOC8058608, LOC8059342, LOC8064048, LOC8070125, LOC8078226